XMP biosynthesis via de novo pathway in Spiroplasma clarkii

Class: Purine metabolism. Proteins placed by automatic annotation (unreviewed entries).

Sub-pathway: XMP from IMP
Step 1 of 1: IMP dehydrogenase (EC 1.1.1.205). Genes: guaB (SCLAR_v1c02570, A0A2K8KFW6)
  IMP + NAD(+) + H2O = XMP + NADH + H(+) [RHEA:11708]
